Nitrotoluene degradation in Corynebacterium sanguinis
Subsystem of 570374.3 (emmamglass/ProbioticsAndWomensHealth), a genome-scale metabolic model of Corynebacterium sanguinis. It holds 3 reactions and 1 gene.
The model file names no subsystems; reactions are grouped by the subsystem or pathway that their identifiers have in BiGG, VMH, KEGG or MetaCyc, so a group may be only a fragment of its pathway.
Gene identifiers with a prefix, such as csan:E3227_02040, appear to be sequence matches in KEGG and can belong to other species.

1. rxn07804 (rxn07804_c), EC 1.-.-.-
   Trinitrotoluene + 2 NADPH + 2 H+ <-> 4-Hydroxylamino-2,6-dinitrotoluene + H2O + 2 NADP  (cytosol)
   Genes: csan:E3227_02040

2. rxn07807 (rxn07807_c), EC 1.-.-.-
   2 NADH + 2 H+ + Trinitrotoluene <-> H2O + 2 NAD + 4-Hydroxylamino-2,6-dinitrotoluene  (cytosol)
   Genes: csan:E3227_02040

3. rxn07832 (rxn07832_c), EC 1.-.-.-
   2 NADH + 2 H+ + Trinitrotoluene <-> 2-Hydroxylamino-4,6-dinitrotoluene + H2O + 2 NAD  (cytosol)
   Genes: csan:E3227_02040